Glycolate biosynthesis in Caballeronia hypogeia

Class: Organic acid metabolism. Proteins placed by automatic annotation (unreviewed entries).

Sub-pathway: glycolate from 2-phosphoglycolate
Step 1 of 1: phosphoglycolate phosphatase (EC 3.1.3.18). Genes: AWB79_07088 (A0A158DIR2)
  2-phosphoglycolate + H2O = glycolate + phosphate [RHEA:14369]
